Tetrahydrofolate biosynthesis in Clostridium collagenovorans DSM 3089

Class: Cofactor biosynthesis. Proteins placed by automatic annotation (unreviewed entries).

Sub-pathway: 2-amino-4-hydroxy-6-hydroxymethyl-7,8-dihydropteridine diphosphate from 7,8-dihydroneopterin triphosphate
Step 4 of 4: 2-amino-4-hydroxy-6-hydroxymethyldihydropteridine diphosphokinase (EC 2.7.6.3); dihydroneopterin aldolase (EC 4.1.2.25). Genes: SAMN02745196_00759 (A0A1M5TXM2)
  6-hydroxymethyl-7,8-dihydropterin + ATP = (7,8-dihydropterin-6-yl)methyl diphosphate + AMP + H(+) [RHEA:11412]
  7,8-dihydroneopterin = 6-hydroxymethyl-7,8-dihydropterin + glycolaldehyde [RHEA:10540]

Sub-pathway: 7,8-dihydrofolate from 2-amino-4-hydroxy-6-hydroxymethyl-7,8-dihydropteridine diphosphate and 4-aminobenzoate
Step 1 of 2: dihydropteroate synthase (EC 2.5.1.15). Genes: SAMN02745196_00760 (A0A1M5TXL9)
  (7,8-dihydropterin-6-yl)methyl diphosphate + 4-aminobenzoate = 7,8-dihydropteroate + diphosphate [RHEA:19949]

Sub-pathway: 5,6,7,8-tetrahydrofolate from 7,8-dihydrofolate
Step 1 of 1: dihydrofolate reductase (EC 1.5.1.3). Genes: SAMN02745196_01363 (A0A1M5VUU2)
  (6S)-5,6,7,8-tetrahydrofolate + NADP(+) = 7,8-dihydrofolate + NADPH + H(+) [RHEA:15009]
